L-leucine biosynthesis in Hanstruepera neustonica

Class: Amino-acid biosynthesis. Proteins placed by automatic annotation (unreviewed entries).

Sub-pathway: L-leucine from 3-methyl-2-oxobutanoate
Step 4 of 4: branched-chain-amino-acid transaminase (EC 2.6.1.42). Genes: C1T31_07575 (A0A2K1DZA8)
  L-valine + 2-oxoglutarate = 3-methyl-2-oxobutanoate + L-glutamate [RHEA:24813]
  L-isoleucine + 2-oxoglutarate = (S)-3-methyl-2-oxopentanoate + L-glutamate [RHEA:24801]
  L-leucine + 2-oxoglutarate = 4-methyl-2-oxopentanoate + L-glutamate [RHEA:18321]
